Organism: Wenzhouxiangella limi. Proteins placed by automatic annotation (unreviewed entries).

Other members. Genes: acpP (G3I74_03630, A0A845V0K2)

Pathway: KDO(2)-lipid A biosynthesis (glycolipid biosynthesis) in Wenzhouxiangella limi.
